Biosynthesis of various plant secondary metabolites - Bacillus subtilis subsp. subtilis 168
KEGG pathway bsu00999
Organism: Bacillus subtilis subsp. subtilis 168 (Prokaryotes > Bacteria > Bacilli > Bacillus)
Class: Metabolism > Biosynthesis of other secondary metabolites

Reactions
- L-Methionine => S-Adenosyl-L-methionine. Orthophosphate + Diphosphate + S-Adenosyl-L-methionine <=> ATP + L-Methionine + H2O (R00177, EC 2.5.1.6). Catalysed by S-adenosylmethionine synthetase: metK (BSU30550).
- 3-Dehydroshikimate => 3,5-Dehydroshikimate. 3-Dehydroshikimate + NADP+ <=> 3,5-Dehydroshikimate + NADPH + H+ (R12885, EC 1.1.1.25). Catalysed by shikimate dehydrogenase: aroE (BSU25660).
